Organism: Brassica oleracea
Source: MapMan bin assignment (PLAZA 5.0)

Genes assigned to this bin (1):
- BolC1t05135H

MapMan bin: Cell wall organisation > sporopollenin > export > sporopollenin precursor exporter
Identifier: 21.8.2.1
Parent bin: Cell wall organisation > sporopollenin > export
